DNA replication in Cardinalis cardinalis

Class: Genetic information processing. Proteins placed by automatic annotation (unreviewed entries).

Member: ribonucleoside-diphosphate reductase (EC 1.17.4.1). Genes: Rrm1_0 (CARCAR_R01058, A0A7K5M1L0)
  a 2'-deoxyribonucleoside 5'-diphosphate + [thioredoxin]-disulfide + H2O = a ribonucleoside 5'-diphosphate + [thioredoxin]-dithiol [RHEA:23252]
